Chromatin organisation > post-translational histone modification > histone arginine methylation > TDRD3-TOP3B methyl-arginine reader complex
Davidia involucrata, MapMan bin assignment (PLAZA 5.0)

Identifier: 12.3.4.3
Parent bin: Chromatin organisation > post-translational histone modification > histone arginine methylation
Child terms with annotated genes: Chromatin organisation > post-translational histone modification > histone arginine methylation > TDRD3-TOP3B methyl-arginine reader complex > reader component TDRD3 (1); Chromatin organisation > post-translational histone modification > histone arginine methylation > TDRD3-TOP3B methyl-arginine reader complex > topoisomerase component TOP3b (1)

Chromatin organisation > post-translational histone modification > histone arginine methylation > TDRD3-TOP3B methyl-arginine reader complex > reader component TDRD3 (1):
Dinv41564

Chromatin organisation > post-translational histone modification > histone arginine methylation > TDRD3-TOP3B methyl-arginine reader complex > topoisomerase component TOP3b (1):
- Dinv32179
